Pathway: Pyrimidine metabolism - Candidatus Desulforudis audaxviator
KEGG pathway dau00240
Organism: Candidatus Desulforudis audaxviator (Prokaryotes > Bacteria > Clostridia > Desulforudis)
Derived from the reference map by orthology, which does not show that the pathway is active here.
Class: Metabolism > Nucleotide metabolism

## Pyrimidine ribonucleotide biosynthesis, UMP => UDP/UTP,CDP/CTP (module M00052, complete in this genome)
(1) UMP <=> UDP. ATP + UMP <=> ADP + UDP (R00158, EC 2.7.4.22). Catalysed by uridylate kinase: Daud_0608.
(2) UDP <=> UTP. ATP + UDP <=> ADP + UTP (R00156, EC 2.7.4.6). Catalysed by nucleoside-diphosphate kinase: Daud_0088.
(3) UTP => CTP. ATP + UTP + Ammonia <=> ADP + Orthophosphate + CTP (R00571, EC 6.3.4.2). Catalysed by CTP synthase: Daud_2180. Alternatively: ATP + UTP + L-Glutamine + H2O <=> ADP + Orthophosphate + CTP + L-Glutamate (R00573, EC 6.3.4.2). Catalysed by CTP synthase: Daud_2180.
(4) CTP <=> CDP. ATP + CDP <=> ADP + CTP (R00570, EC 2.7.4.6). Catalysed by nucleoside-diphosphate kinase: Daud_0088.

## De novo pyrimidine biosynthesis, glutamine (+ PRPP) => UMP (module M00051, partly present)
(1) L-Glutamine => Carbamoyl phosphate. 2 ATP + L-Glutamine + HCO3- + H2O <=> 2 ADP + Orthophosphate + L-Glutamate + Carbamoyl phosphate (R00575, EC 6.3.5.5). Catalysed by carbamoyl-phosphate synthase large subunit: Daud_1302, Daud_1774; carbamoyl-phosphate synthase small subunit: Daud_1303.
(2) Carbamoyl phosphate => N-Carbamoyl-L-aspartate. Carbamoyl phosphate + L-Aspartate <=> Orthophosphate + N-Carbamoyl-L-aspartate (R01397, EC 2.1.3.2). Catalysed by aspartate carbamoyltransferase catalytic subunit: Daud_1305.
(3) N-Carbamoyl-L-aspartate <=> (S)-Dihydroorotate. (S)-Dihydroorotate + H2O <=> N-Carbamoyl-L-aspartate (R01993, EC 3.5.2.3). Catalysed by dihydroorotase: Daud_1304.
(4) (S)-Dihydroorotate <=> Orotate. (S)-Dihydroorotate + NAD+ <=> Orotate + H+ + NADH (R01869, EC 1.3.1.14). Catalysed by dihydroorotate dehydrogenase electron transfer subunit: Daud_1301; dihydroorotate dehydrogenase (NAD+) catalytic subunit: Daud_1300.
(5) Orotate + 5-Phospho-alpha-D-ribose 1-diphosphate <=> Orotidine 5'-phosphate. Orotidine 5'-phosphate + Diphosphate <=> Orotate + 5-Phospho-alpha-D-ribose 1-diphosphate (R01870, EC 2.4.2.10). Catalysed by orotate phosphoribosyltransferase: Daud_0006.
(6) Orotidine 5'-phosphate => UMP. Orotidine 5'-phosphate <=> UMP + CO2 (R00965, EC 4.1.1.23). Catalysed by orotidine-5'-phosphate decarboxylase: Daud_1299.

## Pyrimidine deoxyribonucleotide biosynthesis, UDP => dTTP (module M00938, partly present)
(1) UDP => dUDP. dUDP + Thioredoxin disulfide + H2O <=> Thioredoxin + UDP (R02018, EC 1.17.4.1). Catalysed by ribonucleoside-diphosphate reductase alpha chain: Daud_1269.
(2) dUDP <=> dUTP. ATP + dUDP <=> ADP + dUTP (R02331, EC 2.7.4.6). Catalysed by nucleoside-diphosphate kinase: Daud_0088.
(3) dUTP => dUMP. dUTP + H2O <=> dUMP + Diphosphate (R02100, EC 3.6.1.23). Catalysed by dUTP diphosphatase: Daud_0937.
(4) dUMP => dTMP. 5,10-Methylenetetrahydrofolate + dUMP + NADPH + H+ <=> Tetrahydrofolate + dTMP + NADP+ (R06613, EC 2.1.1.148). Catalysed by thymidylate synthase (FAD): Daud_0189.
(5) dTMP => dTDP. ATP + dTMP <=> ADP + dTDP (R02094, EC 2.7.4.9). Catalysed by dTMP kinase: Daud_0036.
(6) dTDP <=> dTTP. ATP + dTDP <=> ADP + dTTP (R02093, EC 2.7.4.6). Catalysed by nucleoside-diphosphate kinase: Daud_0088.

## Deoxyribonucleotide biosynthesis, ADP/GDP/CDP/UDP => dATP/dGTP/dCTP/dUTP (module M00053, partly present)
(1) ADP => dADP. dADP + Thioredoxin disulfide + H2O <=> Thioredoxin + ADP (R02017, EC 1.17.4.1). Catalysed by ribonucleoside-diphosphate reductase alpha chain: Daud_1269.
(2) dADP => dATP. ATP + dADP <=> ADP + dATP (R01137, EC 2.7.4.6). Catalysed by nucleoside-diphosphate kinase: Daud_0088.
(3) New starting compound: GDP => dGDP. dGDP + Thioredoxin disulfide + H2O <=> GDP + Thioredoxin (R02019, EC 1.17.4.1). Catalysed by ribonucleoside-diphosphate reductase alpha chain: Daud_1269.
(4) dGDP => dGTP. ATP + dGDP <=> ADP + dGTP (R01857, EC 2.7.4.6). Catalysed by nucleoside-diphosphate kinase: Daud_0088.
(5) New starting compound: CDP => dCDP. dCDP + Thioredoxin disulfide + H2O <=> Thioredoxin + CDP (R02024, EC 1.17.4.1). Catalysed by ribonucleoside-diphosphate reductase alpha chain: Daud_1269.
(6) dCDP <=> dCTP. ATP + dCDP <=> ADP + dCTP (R02326, EC 2.7.4.6). Catalysed by nucleoside-diphosphate kinase: Daud_0088.
(7) New starting compound: UDP => dUDP. Reaction R02018 (Daud_1269), as in step 1 of module M00938.
(8) dUDP <=> dUTP. Reaction R02331 (Daud_0088), as in step 2 of module M00938.

## Further reactions
* Uracil => UMP. UMP + Diphosphate <=> Uracil + 5-Phospho-alpha-D-ribose 1-diphosphate (R00966, EC 2.4.2.9). Catalysed by pyrimidine operon attenuation protein / uracil phosphoribosyltransferase: Daud_1306.
* UMP => Uridine. UMP + H2O <=> Uridine + Orthophosphate (R00963, EC 3.1.3.5). Catalysed by 5'/3'-nucleotidase: Daud_1231.
* Uridine <=> Uracil. Uridine + Orthophosphate <=> Uracil + alpha-D-Ribose 1-phosphate (R01876, EC 2.4.2.2). Catalysed by pyrimidine-nucleoside phosphorylase: Daud_1280.
* dUMP => dUDP. ATP + dUMP <=> ADP + dUDP (R02098, EC 2.7.4.9). Catalysed by dTMP kinase: Daud_0036.
* dUMP => Deoxyuridine. dUMP + H2O <=> Deoxyuridine + Orthophosphate (R02102, EC 3.1.3.5). Catalysed by 5'/3'-nucleotidase: Daud_1231.
* Deoxyuridine <=> Uracil. Deoxyuridine + Orthophosphate <=> Uracil + 2-Deoxy-D-ribose 1-phosphate (R02484, EC 2.4.2.2). Catalysed by pyrimidine-nucleoside phosphorylase: Daud_1280.
* dTMP => Thymidine. dTMP + H2O <=> Thymidine + Orthophosphate (R01569, EC 3.1.3.5). Catalysed by 5'/3'-nucleotidase: Daud_1231.
* Thymidine <=> Thymine + 2-Deoxy-D-ribose 1-phosphate. Thymidine + Orthophosphate <=> Thymine + 2-Deoxy-D-ribose 1-phosphate (R01570, EC 2.4.2.2). Catalysed by pyrimidine-nucleoside phosphorylase: Daud_1280.
* dTTP => dTMP. dTTP + H2O <=> dTMP + Diphosphate (R11323, EC 3.6.1.-). Catalysed by nucleoside triphosphate pyrophosphatase: Daud_1468.
* UTP => UMP. UTP + H2O <=> UMP + Diphosphate (R00662, EC 3.6.1.-). Catalysed by nucleoside triphosphate pyrophosphatase: Daud_1468.
* UTP => dUTP. UTP + Formate <=> dUTP + CO2 + H2O (R11635, EC 1.1.98.6). Catalysed by ribonucleoside-triphosphate reductase (formate): Daud_1995.
* CTP => CMP. CTP + H2O <=> CMP + Diphosphate (R00515, EC 3.6.1.-). Catalysed by nucleoside triphosphate pyrophosphatase: Daud_1468.
* Cytosine <=> Cytidine. Cytidine + Orthophosphate <=> Cytosine + alpha-D-Ribose 1-phosphate (R02296, EC 2.4.2.2). Catalysed by pyrimidine-nucleoside phosphorylase: Daud_1280.
* CMP => Cytidine. CMP + H2O <=> Cytidine + Orthophosphate (R00511, EC 3.1.3.5). Catalysed by 5'/3'-nucleotidase: Daud_1231.
* CMP <=> CDP. ATP + CMP <=> ADP + CDP (R00512, EC 2.7.4.25). Catalysed by CMP/dCMP kinase: Daud_1180.
* dCMP => dUMP. dCMP + H2O <=> dUMP + Ammonia (R01663, EC 3.5.4.12). Catalysed by dCMP deaminase: Daud_1943.
* dCMP => Deoxycytidine. dCMP + H2O <=> Deoxycytidine + Orthophosphate (R01664, EC 3.1.3.5). Catalysed by 5'/3'-nucleotidase: Daud_1231.
* dCMP <=> dCDP. ATP + dCMP <=> ADP + dCDP (R01665, EC 2.7.4.25). Catalysed by CMP/dCMP kinase: Daud_1180.
* 2'-Deoxy-5-hydroxymethylcytidine-5'-diphosphate => 2'-Deoxy-5-hydroxymethylcytidine-5'-triphosphate. 2'-Deoxy-5-hydroxymethylcytidine-5'-diphosphate + ATP <=> 2'-Deoxy-5-hydroxymethylcytidine-5'-triphosphate + ADP (R00139, EC 2.7.4.6). Catalysed by nucleoside-diphosphate kinase: Daud_0088.
* Deoxycytidine => Deoxyuridine. Deoxycytidine + H2O <=> Deoxyuridine + Ammonia (R02485, EC 3.5.4.5). Catalysed by cytidine deaminase: Daud_2046.
* Cytidine => Uridine. Cytidine + H2O <=> Uridine + Ammonia (R01878, EC 3.5.4.5). Catalysed by cytidine deaminase: Daud_2046.
* CTP => dCTP. CTP + Formate <=> dCTP + CO2 + H2O (R11636, EC 1.1.98.6). Catalysed by ribonucleoside-triphosphate reductase (formate): Daud_1995.
* 2',3'-Cyclic UMP => 3'-UMP. 2',3'-Cyclic UMP + H2O <=> 3'-UMP (R03538, EC 3.1.4.16). Catalysed by 2',3'-cyclic-nucleotide 2'-phosphodiesterase: Daud_1062.
* 3'-UMP => Uridine. 3'-UMP + H2O <=> Uridine + Orthophosphate (R01877, EC 3.1.3.6). Catalysed by 5'/3'-nucleotidase: Daud_1231.
* 2',3'-Cyclic CMP => 3'-CMP. 2',3'-Cyclic CMP + H2O <=> 3'-CMP (R03929, EC 3.1.4.16). Catalysed by 2',3'-cyclic-nucleotide 2'-phosphodiesterase: Daud_1062.
* 3'-CMP => Cytidine. 3'-CMP + H2O <=> Cytidine + Orthophosphate (R02370, EC 3.1.3.6). Catalysed by 5'/3'-nucleotidase: Daud_1231.

## Modules complete in this genome
* Pyrimidine ribonucleotide biosynthesis, UMP => UDP/UTP,CDP/CTP (M00052)
